Organism: Solanum lycopersicum
Source: MapMan bin assignment (PLAZA 5.0)

Genes assigned to this bin (1):
- SRP14 (signal recognition particle subunit SRP14)

MapMan bin: Protein translocation > endoplasmic reticulum > co-translational insertion system > SRP (signal recognition particle) complex > component SRP14
Identifier: 23.3.1.1.4
Parent bin: Protein translocation > endoplasmic reticulum > co-translational insertion system > SRP (signal recognition particle) complex
